A KEGG organism pathway
Organism: Chroicocephalus ridibundus (black-headed gull) (Eukaryotes > Animals > Birds > other Neoaves)
Derived from the reference map by orthology, which does not show that the pathway is active here.
Only part of this genome's gene assignments is listed here.

[Interactions and regulation (reference wiring, genes placed by orthology)]
  NRCAM binds NRCAM.
  NRCAM activates PLXNA4/PLXNA1/PLXNA2, ANK2/ANK3, EZR and KCNQ2/KCNQ3.
  ANK2/ANK3 binds SPTBN4 group (SPTBN4, SPTBN1, SPTBN5, SPTAN1, SPTBN2).
  EZR binds ACTB/ACTG1/134520498 [ACTB_G1].
  F11R/134526110 [F11R] binds F11R/134526110 [F11R].
  F11R/134526110 [F11R] activates AFDN, RAPGEF6/RAPGEF2, the complex of PARD3 + PARD6G/PARD6A/PARD6B + PRKCI and TJP2.
  RAPGEF6/RAPGEF2 activates RAP1A/RAP1B.
  AFDN activates RAP1A/RAP1B.
  NFASC binds NRCAM.
  CNTN1 binds NRCAM.
  GLDN binds NRCAM.
  NTN3/NTN1 binds DCC.
  DCC activates PTK2, PAK1 and PLCG1/PLCG2/134512293 [PLCG1].
  PTK2 activates FYN/FGR/SRC.
  FYN/FGR/SRC activates RHOA.
  PLCG1/PLCG2/134512293 [PLCG1] activates D-myo-Inositol 1,4,5-trisphosphate.
  PAK1 activates CDC42 and RAC1.
  NTN3/NTN1 binds the complex of UNC5C group (UNC5C, UNC5B, UNC5A, UNC5D) + DCC.
  The complex of UNC5C group + DCC activates PTPN11/134524205 [PTPN11].
  SRC activates the complex of UNC5C group + DCC by phosphorylation.
  PTK2 activates the complex of UNC5C group + DCC by phosphorylation.
  ITGA5/ITGB3 binds F11R/134526110 [F11R].
  ITGB2/134509618 [ITGAL] binds F11R/134526110 [F11R].
  JAM2/JAM3 binds JAM2.
  JAM2 activates the complex of PARD3 + PARD6G/PARD6A/PARD6B + PRKCI and TJP2.
  ITGA4/ITGB1 binds JAM2.
  JAM2/JAM3 binds JAM3.
  JAM3 activates the complex of PARD3 + PARD6G/PARD6A/PARD6B + PRKCI and TJP2.
  CXADR binds JAM3.
  ITGB2 binds JAM3.
  L1CAM binds L1CAM.
  L1CAM activates KDR, FGFR1, the complex of NRP1 + PLXNA4/PLXNA1/PLXNA2, ANK2/ANK3 and EZR.
  CNTN1 binds L1CAM.
  GLDN binds NFASC.
  NFASC activates ANK2/ANK3, EZR and SCN8A.
  SLIT1/SLIT2 binds ROBO1/ROBO2.
  ROBO1/ROBO2 activates ABL1.
  ROBO1/ROBO2 inhibits AKT2/AKT3/AKT1.
  ABL1 inhibits CTNNB1 by phosphorylation.
  CTNNB1 binds CDH2.
  AKT2/AKT3/AKT1 inhibits GSK3B by phosphorylation.
  GSK3B inhibits CTNNB1 by phosphorylation.
  ROBO3 activates ROBO1/ROBO2.
  ITGA5/ITGB3 binds JAM3.
  IGSF5 binds IGSF5.
  IGSF5 activates MAGI1.
  JAML/JAM3 binds CXADR.
  CXADR activates MPDZ, MAGI1 and RAPGEF6.
  MAGI1 activates RAP1A/RAP1B.
  RAPGEF6 activates RAP1A/RAP1B.
  CXADR binds CXADR.
  NRCAM binds NFASC.
  The complex of CNTNAP1 + CNTN1 binds NFASC.
  SLIT2 binds ROBO2.
  The complex of WASL + PAK6 group (PAK6, PAK1, PAK2, PAK3, PAK5) activates ACTB/ACTG1/134520498 [ACTB_G1].
  CLMP binds CLMP.
  JAML binds JAML.
  CXADR binds JAML.
  CNTN1 binds CNTN1.
  CNTN1 activates EPB41L3/EPB41L2/EPB41L1 and FYN/FGR.
  EPB41L3/EPB41L2/EPB41L1 binds SPTAN1/SPTBN2.
  NFASC binds CNTN1.
  L1CAM binds CNTN1.
  NRCAM binds CNTN1.
  PTPRZ1 binds CNTN1.
  CNTNAP1 activates CNTN1.
  SLIT2 binds the complex of ROBO1 + ROBO4.
  The complex of ROBO1 + ROBO4 activates UNC5C group, CDC42, PXN and GIT1.
  UNC5C group inhibits KDR.
  GIT1 inhibits ARF6.
  ARF6 activates RAC1.
  PXN inhibits ARF6.
  CDC42 activates BAIAP2.
  BAIAP2 indirectly activates ACTB/ACTG1/134520498 [ACTB_G1].
  ITGA4/ITGB1 binds JAML.
  PTPRD/PTPRF/PTPRS binds PTPRD/PTPRF/PTPRS.
  PTPRD/PTPRF/PTPRS activates PPFIA2/PPFIA1/PPFIA4, the complex of CASKIN1/CASKIN2 + CASK and TRIO.
  PPFIA2/PPFIA1/PPFIA4 activates ERC1, RIMS1, GIT1 and GRIP1/GRIP2.
  TRIO activates RHOA and RAC1.
  LRRC4B binds PTPRD/PTPRF/PTPRS.
  LRRC4C binds PTPRF.
  CD2AP indirectly activates NPHS2.
  NPHS2 activates TRPC6 and ACTB/ACTG1/134520498 [ACTB_G1].
  MAGI1/MAGI2 activates ACTB/ACTG1/134520498 [ACTB_G1].
  WASL indirectly activates ARPC5 group (ARPC5, ARPC5L, ARPC4, ARPC3, ARPC1A, ARPC1B, ACTR3B, ACTR3, ACTR2, ARPC2).
  ARPC5 group activates ACTB/ACTG1/134520498 [ACTB_G1].
  NTRK3 binds PTPRS.
  PTPRS activates CTNNB1 by dephosphorylation.
  CTNNB1 binds 134515666 [CDH1].
  SLITRK1 group (SLITRK1, SLITRK5, SLITRK6, SLITRK2) binds PTPRS.
  IL1RAPL1/IL1RAPL2 binds PTPRD.
  PTPRD activates MTSS1/MTSS2.
  IL1RAP binds PTPRD.
  NLGN1/NLGN4X/NLGN3 binds PTPRD.
  MPZ binds MPZ.
  MPZ activates 134510794 [PMP2] and PMP22.
  RHOA/RAC1 indirectly activates PTK2, BCAR1, PXN and MYLK4 group (MYLK4, MYLK3, MYLK, MYLK2, 134524587 [MYLK]).
  RHOA/RAC1 activates MSN/RDX/EZR and ACTN4/ACTN1.
  ACTN4/ACTN1 binds ACTB/ACTG1/134520498 [ACTB_G1].
  MSN/RDX/EZR binds ACTB/ACTG1/134520498 [ACTB_G1].
  PRKCA/PRKCB indirectly activates MAPK12 group (MAPK12, MAPK11, MAPK13, MAPK14), MAPK10/MAPK8/MAPK9 and MAPK1.
  SLITRK1/SLITRK3/SLITRK2 binds PTPRD.
  NECTIN3/NECTIN4/134524860 [NECTIN1] binds 134524860 [NECTIN1].
  134524860 [NECTIN1] activates AFDN.
  AFDN activates LMO7, SSX2IP, ACTN4/ACTN1, SORBS1, VCL and CDC42.
  SSX2IP activates ACTB/ACTG1/134520498 [ACTB_G1].
  LMO7 activates ACTB/ACTG1/134520498 [ACTB_G1].
  ACTN4/ACTN1 activates ACTB/ACTG1/134520498 [ACTB_G1].
  CDC42 indirectly activates IQGAP1.
  RAP1A/RAP1B indirectly activates IQGAP1.
  SORBS1 activates ACTB/ACTG1/134520498 [ACTB_G1].
  VCL activates ACTB/ACTG1/134520498 [ACTB_G1].
  CD96 binds 134524860 [NECTIN1].
  GD1b/D-Galactosyl-N-acetyl-D-galactosaminyl-(N-acetylneuraminyl)-D-galactosyl-D-glucosylceramide/N-Acetylneuraminyl-D-galactosyl-N-acetyl-D-galactosaminyl-(N-acetylneuraminyl)-D-galactosyl-D-glucosylceramide binds MAG.
  MAG activates TUBA1B group (TUBA1B, TUBB, TUBB6, TUBB3, TUBB1, TUBB4B, 134509159 [TUBA], 134510421 [TUBA], 134510423 [TUBA], 134526823 [TUBA], 134511669 [TUBB], 134511670 [TUBB]) and DYNLL2/134522683 [DYNLL]/134522897 [DYNLL].
  134525848 [SLAMF1] binds 134525848 [SLAMF1].
  134525848 [SLAMF1] activates SH2D1A, SH2D1B, PTPN6/PTPN11/134524205 [PTPN11], INPP5D and CSK.
  SH2D1A activates FYN/FGR/LCK.
  FYN/FGR/LCK activates PRKCQ and INPP5D by phosphorylation.
  INPP5D indirectly activates DOK2.
  DOK2 indirectly activates RASA1.
  SH2D1B activates FYN/FGR.
  FYN/FGR activates PLCG1/PLCG2/134512293 [PLCG1] by phosphorylation.
  PLCG1/PLCG2/134512293 [PLCG1] indirectly activates Calcium cation.
  PLCG1/PLCG2/134512293 [PLCG1] indirectly activates MAPK1.
  134525831 [CD244]/134525832 [CD244] binds 134525886 [CD48].
  134525886 [CD48] activates SH2D1A, SH2D1B, PTPN6/PTPN11/134524205 [PTPN11], INPP5D and CSK.
  NECTIN3/NECTIN4/134524860 [NECTIN1] binds NECTIN3.
  NECTIN3 activates AFDN.
  NECTIN4/134524860 [NECTIN1] binds NECTIN4.
  NECTIN4 activates AFDN.
  CADM1 group (CADM1, CADM2, CADM3, 134524860 [NECTIN1]) binds CADM3.
  CADM3 activates CASK, MPP3/PALS2 and EPB41L3/EPB41L2/EPB41L1.
  MPP3/PALS2 indirectly activates ACTB/ACTG1/134520498 [ACTB_G1].
  CASK indirectly activates ACTB/ACTG1/134520498 [ACTB_G1].
  EPB41L3/EPB41L2/EPB41L1 indirectly activates ACTB/ACTG1/134520498 [ACTB_G1].
  CADM2 group (CADM1, CADM2, NECTIN3, CADM3) binds CADM1.
  CADM1 activates CASK, MPP3/PALS2 and EPB41L3/EPB41L2/EPB41L1.
  CD2 binds 134525886 [CD48].
  134525886 [CD48] binds 134525831 [CD244]/134525832 [CD244].
  134525831 [CD244]/134525832 [CD244] activates SH2D1A, SH2D1B, PTPN6/PTPN11/134524205 [PTPN11], INPP5D and CSK.
  CRTAM binds CADM1.
  CD226 activates the complex of ITGB2/134509618 [ITGAL] + FYN/FGR and GRB2.
  GRB2 activates LCP2.
  GRB2 indirectly activates PIK3R1 group (PIK3R1, PIK3R3, PIK3R2, PIK3CB, PIK3CA, PIK3CD).
  PIK3R1 group indirectly activates AKT2/AKT3/AKT1.
  AKT2/AKT3/AKT1 inhibits FOXO1 by phosphorylation.
  LCP2 indirectly activates VAV3/VAV2.
  VAV3/VAV2 indirectly activates PLCG1/PLCG2/134512293 [PLCG1].
  GRB2 activates INPP5D.
  INPP5D indirectly inhibits MAP2K1/MAP2K2, PIK3R1 group and TRAF6.
  CD80 binds CD28.
  CD28 activates PIK3R1 group and GRB2.
  PIK3R1 group indirectly activates PDPK1.
  PDPK1 indirectly activates AKT2/AKT3/AKT1.
  CD86 binds CD28.
  134524860 [NECTIN1] binds CD96.
  CD96 activates GRB2.

[Genes]
  MYLK4 (134511680): myosin-light-chain kinase [K00907; EC 2.7.11.18]
  MYLK3 (134515451): myosin-light-chain kinase [K00907; EC 2.7.11.18]
  MYLK (134518922): myosin-light-chain kinase [K00907; EC 2.7.11.18]
  MYLK2 (134522612): myosin-light-chain kinase [K00907; EC 2.7.11.18]
  134524587: myosin-light-chain kinase [K00907; EC 2.7.11.18]
  PIK3CB (134517495): phosphatidylinositol-4,5-bisphosphate 3-kinase catalytic subunit alpha/beta/delta [K00922; EC 2.7.1.153]
  PIK3CA (134517747): phosphatidylinositol-4,5-bisphosphate 3-kinase catalytic subunit alpha/beta/delta [K00922; EC 2.7.1.153]
  PIK3CD (134524147): phosphatidylinositol-4,5-bisphosphate 3-kinase catalytic subunit alpha/beta/delta [K00922; EC 2.7.1.153]
  134512293: phosphatidylinositol phospholipase C, gamma-1 [K01116; EC 3.1.4.11]
  PLCG1 (134522622): phosphatidylinositol phospholipase C, gamma-1 [K01116; EC 3.1.4.11]
  CTNNB1 (134511454): catenin beta 1 [K02105]
  PIK3R1 (134508201): phosphoinositide-3-kinase regulatory subunit alpha/beta/delta [K02649]
  PIK3R3 (134519972): phosphoinositide-3-kinase regulatory subunit alpha/beta/delta [K02649]
  PIK3R2 (134526425): phosphoinositide-3-kinase regulatory subunit alpha/beta/delta [K02649]
  PRKCA (134523572): classical protein kinase C alpha type [K02677; EC 2.7.11.13]
  GSK3B (134523255): glycogen synthase kinase 3 beta [K03083; EC 2.7.11.26]
  INPP5D (134517587): phosphatidylinositol-3,4,5-trisphosphate 5-phosphatase 1 [K03084; EC 3.1.3.86]
  TRAF6 (134514724): (RefSeq) TNF receptor-associated factor 6 [K03175; EC 2.3.2.27]
  FGA (134516540): fibrinogen alpha chain [K03903]
  FGB (134516525): fibrinogen beta chain [K03904]
  FGG (134516585): fibrinogen gamma chain [K03905]
  PARD3 (134511090): partitioning defective protein 3 [K04237]
  RASA1 (134508806): Ras GTPase-activating protein 1 [K04352]
  RAP1A (134525487): Ras-related protein Rap-1A [K04353]
  FGFR1 (134526559): (RefSeq) fibroblast growth factor receptor 1 isoform X1 [K04362; EC 2.7.10.1]
  GRB2 (134523340): growth factor receptor-bound protein 2 [K04364]
  MAP2K1 (134520400): mitogen-activated protein kinase kinase 1 [K04368; EC 2.7.12.2]
  MAP2K2 (134526399): mitogen-activated protein kinase kinase 2 [K04369; EC 2.7.12.2]
  MAPK1 (134522686): mitogen-activated protein kinase 1/3 [K04371; EC 2.7.11.24]
  RAC1 (134520095): Ras-related C3 botulinum toxin substrate 1 [K04392]
  CDC42 (134524019): cell division control protein 42 [K04393]
  PAK1 (134511907): p21-activated kinase 1 [K04409; EC 2.7.11.1]
  PAK2 (134517928): p21-activated kinase 2 [K04410; EC 2.7.11.1]
  MAPK10 (134515779): mitogen-activated protein kinase 8/9/10 (c-Jun N-terminal kinase) [K04440; EC 2.7.11.24]
  MAPK8 (134518029): mitogen-activated protein kinase 8/9/10 (c-Jun N-terminal kinase) [K04440; EC 2.7.11.24]
  MAPK9 (134521804): mitogen-activated protein kinase 8/9/10 (c-Jun N-terminal kinase) [K04440; EC 2.7.11.24]
  MAPK12 (134510256): p38 MAP kinase [K04441; EC 2.7.11.24]
  MAPK11 (134510257): p38 MAP kinase [K04441; EC 2.7.11.24]
  MAPK13 (134525691): p38 MAP kinase [K04441; EC 2.7.11.24]
  MAPK14 (134525693): p38 MAP kinase [K04441; EC 2.7.11.24]
  AKT2 (134509474): RAC serine/threonine-protein kinase [K04456; EC 2.7.11.1]
  AKT3 (134512983): RAC serine/threonine-protein kinase [K04456; EC 2.7.11.1]
  AKT1 (134514924): RAC serine/threonine-protein kinase [K04456; EC 2.7.11.1]
  RHOA (134521709): Ras homolog gene family, member A [K04513]
  APP (134521100): amyloid beta A4 protein [K04520]
  IL1RAP (134517247): interleukin 1 receptor accessory protein [K04723]
  SCN8A (134526879): voltage-gated sodium channel type VIII alpha [K04840]
  KCNA1 (134525213): potassium voltage-gated channel Shaker-related subfamily A member 1 [K04874]
  KCNA2 (134525548): potassium voltage-gated channel Shaker-related subfamily A member 2 [K04875]
  KCNA4 (134514911): potassium voltage-gated channel Shaker-related subfamily A member 4 [K04877]
  134525227: potassium voltage-gated channel Shaker-related subfamily A member 6 [K04879]
  KCNQ2 (134522229): potassium voltage-gated channel KQT-like subfamily member 2 [K04927]
  KCNQ3 (134512261): potassium voltage-gated channel KQT-like subfamily member 3 [K04928]
  TRPC6 (134513342): transient receptor potential cation channel subfamily C member 6 [K04969]
  KDR (134516233): (RefSeq) vascular endothelial growth factor receptor 2 isoform X1 [K05098; EC 2.7.10.1]
  NTRK3 (134520742): neurotrophic tyrosine kinase, receptor type 3 [K05101; EC 2.7.10.1]
  IL1RAPL1 (134519378): interleukin 1 receptor accessory protein-like [K05170]
  IL1RAPL2 (134521026): interleukin 1 receptor accessory protein-like [K05170]
  CD80 (134521606): (RefSeq) T-lymphocyte activation antigen CD80 [K05412]
  CD86 (134523994): (RefSeq) LOW QUALITY PROTEIN: T-lymphocyte activation antigen CD86 [K05413]
  BAIAP2 (134523312): BAI1-associated protein 2 [K05627]
  MAGI2 (134510343): atrophin-1 interacting protein 1 [K05629]
  MAGI1 (134521716): atrophin-1 interacting protein 3 (BAI1-associated protein 1) [K05631]
  134515666: cadherin-1-like [K05689]
  ACTB (134520187): actin beta/gamma 1 [K05692]
  134520498: actin beta/gamma 1 [K05692]
  ACTG1 (134523569): actin beta/gamma 1 [K05692]
  PTPRF (134519992): receptor-type tyrosine-protein phosphatase F [K05695; EC 3.1.3.48]
  PTPN6 (134524109): tyrosine-protein phosphatase non-receptor type 6 [K05697; EC 3.1.3.48]
  ACTN4 (134509619): actinin alpha 1/4 [K05699]
  ACTN1 (134514199): actinin alpha 1/4 [K05699]
  VCL (134517120): vinculin [K05700]
  AFDN (134513074): afadin [K05702]
  FYN (134513299): tyrosine-protein kinase Fyn [K05703; EC 2.7.10.2]
  FGR (134525218): tyrosine-protein kinase Fyn [K05703; EC 2.7.10.2]
  SRC (134522349): tyrosine-protein kinase Src [K05704; EC 2.7.10.2]
  134509618: integrin alpha-L-like [K05718]
  ITGB1 (134511093): (RefSeq) integrin beta-1 isoform X1 [K05719]
  PTK2 (134512279): focal adhesion kinase 1 [K05725; EC 2.7.10.2]
  BCAR1 (134515335): breast cancer anti-estrogen resistance 1 [K05726]
  CSK (134520987): C-terminal Src kinase [K05728; EC 2.7.10.4]
  VAV3 (134519617): guanine nucleotide exchange factor VAV [K05730]
  VAV2 (134523702): guanine nucleotide exchange factor VAV [K05730]
  PAK3 (134520372): p21-activated kinase 3 [K05733; EC 2.7.11.1]
  PAK6 (134514707): p21-activated kinase 6 [K05735; EC 2.7.11.1]
  PAK5 (134513998): p21-activated kinase 5 [K05736; EC 2.7.11.1]
  GIT1 (134518713): G protein-coupled receptor kinase interactor 1 [K05737]
  ARPC5 (134519918): actin related protein 2/3 complex, subunit 5 [K05754]
  ARPC5L (134523924): actin related protein 2/3 complex, subunit 5 [K05754]
  ARPC4 (134521447): actin related protein 2/3 complex, subunit 4 [K05755]
  ARPC3 (134523039): actin related protein 2/3 complex, subunit 3 [K05756]
  ARPC1A (134519327): actin related protein 2/3 complex, subunit 1A/1B [K05757]
  ARPC1B (134520108): actin related protein 2/3 complex, subunit 1A/1B [K05757]
  ARPC2 (134518152): actin related protein 2/3 complex, subunit 2 [K05758]
  PXN (134522856): paxillin [K05760]
  RDX (134513629): radixin [K05762]
  MSN (134520661): moesin [K05763]
  LYN (134511991): tyrosine-protein kinase Lyn [K05854; EC 2.7.10.2]
  LCK (134525154): lymphocyte cell-specific protein tyrosine kinase [K05856; EC 2.7.10.2]
  PLCG2 (134515581): phosphatidylinositol phospholipase C, gamma-2 [K05859; EC 3.1.4.11]
  PRKCI (134517968): atypical protein kinase C iota type [K06069; EC 2.7.11.13]
  134524860: nectin-1-like [K06081]
  LMO7 (134515975): (RefSeq) LIM domain only protein 7 isoform X1 [K06084]
  SSX2IP (134519824): synovial sarcoma, X breakpoint 2 interacting protein [K06085]
  SORBS1 (134517424): sorbin and SH3 domain containing protein 1 [K06086]
  F11R (134526074): (RefSeq) junctional adhesion molecule A [K06089]
  134526110: junctional adhesion molecule A-like [K06089]
  PARD6G (134511821): partitioning defective protein 6 [K06093]
  PARD6A (134515235): partitioning defective protein 6 [K06093]
  PARD6B (134522505): partitioning defective protein 6 [K06093]
  MPDZ (134509037): multiple PDZ domain protein [K06095]
  TJP2 (134508791): tight junction protein 2 [K06098]
  CASK (134519665): calcium/calmodulin-dependent serine protein kinase [K06103; EC 2.7.11.1]
  SPTAN1 (134523704): spectrin alpha, non-erythrocytic (fodrin) [K06114]
  SPTBN4 (134507721): spectrin beta, non-erythrocytic 1/4/5 [K06115]
  SPTBN1 (134512498): spectrin beta, non-erythrocytic 1/4/5 [K06115]
  SPTBN5 (134514658): spectrin beta, non-erythrocytic 1/4/5 [K06115]
  PDPK1 (134519517): 3-phosphoinositide dependent protein kinase-1 [K06276; EC 2.7.11.1]
  CD2 (134526193): (RefSeq) T-cell surface antigen CD2 isoform X1 [K06449]
  ITGB2 (134518846): (RefSeq) integrin beta-2 [K06464]
  CD28 (134518491): (RefSeq) T-cell-specific surface glycoprotein CD28 isoform X1 [K06470]
  134525886: CD48 antigen-like isoform X1 [K06479]
  ITGA4 (134518077): (RefSeq) integrin alpha-4 isoform X1 [K06483]
  ITGA5 (134526759): (RefSeq) LOW QUALITY PROTEIN: integrin alpha-5 [K06484]
  NCAM2 (134521151): (RefSeq) neural cell adhesion molecule 2 isoform X1 [K06491]
  NCAM1 (134525000): (RefSeq) neural cell adhesion molecule 1 isoform X1 [K06491]
  ITGB3 (134524522): (RefSeq) integrin beta-3 [K06493]
  CD96 (134508129): (RefSeq) T-cell surface protein tactile [K06517]
  134525848: signaling lymphocytic activation molecule-like [K06536]
  L1CAM (134509484): (RefSeq) LOW QUALITY PROTEIN: neural cell adhesion molecule L1 [K06550]
  134507948: hepatic lectin-like [K06563]
  CD226 (134511844): (RefSeq) CD226 antigen isoform X1 [K06567]
  134525831: CD48 antigen-like [K06582]
  134525832: LOW QUALITY PROTEIN: natural killer cell receptor 2B4-like [K06582]
  NECTIN3 (134521978): (RefSeq) nectin-3 isoform X1 [K06592]
  NECTIN4 (134526063): poliovirus receptor-related 4 [K06593]
  ABL1 (134523734): abelson tyrosine-protein kinase 1 [K06619; EC 2.7.10.2]
  NRP1 (134511091): (RefSeq) neuropilin-1 isoform X1 [K06724]
  JAM2 (134521129): (RefSeq) junctional adhesion molecule B isoform X1 [K06735]
  CDH2 (134511946): (RefSeq) cadherin-2 [K06736]
  ROBO1 (134521354): roundabout, axon guidance receptor 1 [K06753]
  ROBO2 (134521313): roundabout, axon guidance receptor 2 [K06754]
  ROBO3 (134525058): roundabout, axon guidance receptor 3 [K06755]
  NRCAM (134510179): neuronal cell adhesion molecule [K06756]
  NFASC (134525670): neurofascin [K06757]
  CNTN1 (134510177): contactin 1 [K06759]
  DCC (134508732): deleted in colorectal carcinoma [K06765]
  MPZ (134525847): myelin protein zero [K06770]
  MAG (134509347): myelin associated glycoprotein [K06771]
  PTPRD (134508959): receptor-type tyrosine-protein phosphatase delta [K06777; EC 3.1.3.48]
  PTPRS (134526154): receptor-type tyrosine-protein phosphatase S [K06778; EC 3.1.3.48]
  CADM3 (134526065): cell adhesion molecule 3 [K06780]
  CADM1 (134525012): cell adhesion molecule 1 [K06781]
  CADM2 (134521395): cell adhesion molecule 2 [K06782]
  ROBO4 (134524886): roundabout, axon guidance receptor 4 [K06784]
  JAM3 (134524932): junctional adhesion molecule 3 [K06785]
  IGSF5 (134524972): junctional adhesion molecule 4 [K06786]
  CXADR (134521170): coxsackievirus and adenovirus receptor [K06788]
  CLMP (134524858): adipocyte-specific adhesion molecule [K06789]
  PLXNA4 (134510415): plexin A [K06820]
  PLXNA1 (134521349): plexin A [K06820]
  PLXNA2 (134525461): plexin A [K06820]
  SLIT1 (134517453): slit 1 [K06838]
  SLIT2 (134516160): slit 2 [K06839]
  NTN3 (134519776): netrin 1 [K06843]
  NTN1 (134523441): netrin 1 [K06843]
  FOXO1 (134514957): forkhead box protein O1 [K07201]
  PTPN11 (134522704): tyrosine-protein phosphatase non-receptor type 11 [K07293; EC 3.1.3.48]
  134524205: tyrosine-protein phosphatase non-receptor type 11 [K07293; EC 3.1.3.48]
  LCP2 (134521920): lymphocyte cytosolic protein 2 [K07361]
  134509159: tubulin alpha chain [K07374]
  134510421: tubulin alpha-3 chain isoform X1 [K07374]
  134510423: tubulin alpha-3 chain-like [K07374]
  TUBA1B (134526775): tubulin alpha-1B chain [K07374]
  134526823: tubulin alpha-4 chain-like isoform X1 [K07374]
  TUBB (134507811): tubulin beta [K07375]
  134511669: tubulin beta [K07375]
  134511670: tubulin beta [K07375]
  TUBB6 (134511867): tubulin beta [K07375]
  TUBB3 (134514870): tubulin beta [K07375]
  TUBB1 (134522232): tubulin beta [K07375]
  TUBB4B (134523730): tubulin beta [K07375]
  NLGN1 (134517527): neuroligin [K07378]
  NLGN4X (134518379): neuroligin [K07378]
  NLGN3 (134520271): neuroligin [K07378]
  CNTNAP1 (134524332): contactin associated protein 1 [K07379]
  CNTNAP2 (134511538): contactin associated protein-like 2 [K07380]
  UNC5C (134516010): netrin receptor unc-5 [K07521]
  UNC5B (134517637): netrin receptor unc-5 [K07521]
  UNC5A (134522079): netrin receptor unc-5 [K07521]
  UNC5D (134526568): netrin receptor unc-5 [K07521]
  LRRC4C (134514623): netrin-G1 ligand [K07523]
  RAP1B (134510108): Ras-related protein Rap-1B [K07836]
  ARF6 (134515143): ADP-ribosylation factor 6 [K07941]
  SH2D1B (134521995): SH2 domain-containing protein 1B [K07989]
  SH2D1A (134520843): SH2 domain-containing protein 1A [K07990]
  EZR (134513173): ezrin [K08007]
  RAPGEF2 (134515882): Rap guanine nucleotide exchange factor 2 [K08018]
  RAPGEF6 (134521878): Rap guanine nucleotide exchange factor 6 [K08020]
  PTPRZ1 (134510231): receptor-type tyrosine-protein phosphatase zeta [K08114; EC 3.1.3.48]
  TRIO (134511728): triple functional domain protein [K08810; EC 2.7.11.1]
  ANK2 (134516690): ankyrin-2 [K09255]
  ANK3 (134516908): ankyrin-3 [K09259]
  MYH9 (134509296): myosin heavy chain 9/10/11/14 [K10352]
  MYH11 (134519423): myosin heavy chain 9/10/11/14 [K10352]
  MYH10 (134523551): myosin heavy chain 9/10/11/14 [K10352]
  DYNLL2 (134518402): dynein light chain 2, cytoplasmic isoform X1 [K10418]
  134522683: dynein light chain 1, cytoplasmic isoform X1 [K10418]
  134522897: dynein light chain 2, cytoplasmic-like [K10418]
  MYL6 (134526801): myosin light chain 6 [K12751]
  MYL9 (134522469): myosin regulatory light chain 9 [K12755]
  CD2AP (134513614): CD2-associated protein [K13738]
  RIMS1 (134513457): regulating synaptic membrane exocytosis protein 1 [K15291]
  ERC1 (134507735): ELKS/RAB6-interacting/CAST family member 1 [K16072]
  LRRC4B (134507768): netrin-G3 ligand [K16360]
  CRTAM (134524954): (RefSeq) cytotoxic and regulatory T-cell molecule isoform X1 [K16361]
  GLDN (134521223): gliomedin [K16364]
  IQGAP1 (134520287): Ras GTPase-activating-like protein IQGAP1 [K16848]
  ACTR2 (134512730): actin-related protein 2 [K17260]
  PRKCQ (134510405): novel protein kinase C theta type [K18052; EC 2.7.11.13]
  NPHS2 (134519977): podocin [K18268]
  ACTR3B (134511050): actin-related protein 3 [K18584]
  ACTR3 (134518515): actin-related protein 3 [K18584]
  PMP22 (134523484): peripheral myelin protein 22 [K19289]
  PRKCB (134519818): classical protein kinase C beta type [K19662; EC 2.7.11.13]
  MTSS1 (134512247): metastasis suppressor protein 1 [K20128]
  MTSS2 (134515310): metastasis suppressor protein 1 [K20128]
  DOK2 (134526588): docking protein 2 [K20234]
  GRIP1 (134510115): glutamate receptor-interacting protein [K20251]
  GRIP2 (134521390): glutamate receptor-interacting protein [K20251]
  CASKIN1 (134519742): CASK-interacting protein [K21952]
  CASKIN2 (134523542): CASK-interacting protein [K21952]
  WASL (134510243): neural Wiskott-Aldrich syndrome protein [K23612]
  SPTBN2 (134508088): spectrin beta, non-erythrocytic 2 [K23932]
  EPB41L3 (134511892): band 4.1-like protein 1/2/3 [K23961]
  EPB41L2 (134513236): band 4.1-like protein 1/2/3 [K23961]
  EPB41L1 (134522611): band 4.1-like protein 1/2/3 [K23961]
  MPP3 (134524784): MAGUK p55 subfamily member 3 [K24049]
  134510794: myelin P2 protein [K24977]
  SLITRK1 (134516198): SLIT and NTRK-like protein 1 [K25832]
  SLITRK2 (134520374): SLIT and NTRK-like protein 2 [K25833]
  SLITRK3 (134517909): SLIT and NTRK-like protein 3 [K25834]
  SLITRK5 (134516222): SLIT and NTRK-like protein 5 [K25836]
  SLITRK6 (134516213): SLIT and NTRK-like protein 6 [K25837]
  PPFIA2 (134510056): liprin-alpha [K26226]
  PPFIA1 (134514223): liprin-alpha [K26226]
  PPFIA4 (134525472): liprin-alpha [K26226]
  JAML (134524904): junctional adhesion molecule-like [K28137]
  PALS2 (134511302): MAGUK p55 subfamily member 6 [K28619]

The pathway described above: IgSF CAM signaling - Chroicocephalus ridibundus (black-headed gull)
KEGG pathway crid04517
